Urate degradation in Rhodoplanes elegans

Class: Purine metabolism. Proteins placed by automatic annotation (unreviewed entries).

Sub-pathway: (S)-allantoin from urate
Step 3 of 3: 2-oxo-4-hydroxy-4-carboxy-5-ureidoimidazoline decarboxylase (EC 4.1.1.97); hydroxyisourate hydrolase (EC 3.5.2.17). Genes: CH338_24405 (A0A327K3C3)
  5-hydroxy-2-oxo-4-ureido-2,5-dihydro-1H-imidazole-5-carboxylate + H(+) = (S)-allantoin + CO2 [RHEA:26301]
  5-hydroxyisourate + H2O = 5-hydroxy-2-oxo-4-ureido-2,5-dihydro-1H-imidazole-5-carboxylate + H(+) [RHEA:23736]
